Metabolic network seed_Seed214092_1 of Yersinia pestis: one group of reactions.

- (EX_cpd00067_e): H(+) [extracellular region] <=> H(+) [model boundary]
- (EX_cpd01171_e): galactitol [extracellular region] <=> galactitol [model boundary]
- (EX_cpd00222_e): D-gluconate [extracellular region] <=> D-gluconate [model boundary]
- (EX_cpd00053_e): L-glutamine [extracellular region] <=> L-glutamine [model boundary]
- (EX_cpd00080_e): sn-glycerol 3-phosphate [extracellular region] <=> sn-glycerol 3-phosphate [model boundary]
- (EX_cpd00540_e): glycine betaine [extracellular region] <=> glycine betaine [model boundary]
- (EX_cpd00100_e): glycerol [extracellular region] <=> glycerol [model boundary]
- (EX_cpd00033_e): glycine [extracellular region] <=> glycine [model boundary]
- (EX_cpd00531_e): Hg(2+) [extracellular region] <=> Hg(2+) [model boundary]
- (EX_cpd00119_e): L-histidine [extracellular region] <=> L-histidine [model boundary]
- (EX_cpd00322_e): L-isoleucine [extracellular region] <=> L-isoleucine [model boundary]
- (EX_cpd03048_e): 2-hydroxyethane-1-sulfonate [extracellular region] <=> 2-hydroxyethane-1-sulfonate [model boundary]
- (EX_cpd00205_e): K(+) [extracellular region] <=> K(+) [model boundary]
- (EX_cpd00395_e): L-cysteate [extracellular region] <=> L-cysteate [model boundary]
- (EX_cpd00637_e): D-methionine [extracellular region] <=> D-methionine [model boundary]
- (EX_cpd00060_e): L-methionine [extracellular region] <=> L-methionine [model boundary]
- (EX_cpd00254_e): Mg(2+) [extracellular region] <=> Mg(2+) [model boundary]
- (EX_cpd00030_e): Mn(2+) [extracellular region] <=> Mn(2+) [model boundary]
- (EX_cpd11574_e): molybdate [extracellular region] <=> molybdate [model boundary]
- (EX_cpd08023_e): methanesulfonate [extracellular region] <=> methanesulfonate [model boundary]
- glutaconyl-CoA decarboxylase (EX_cpd00971_e): Na(+) [extracellular region] <=> Na(+) [model boundary]
- (EX_cpd00013_e): NH4(+) [extracellular region] <=> NH4(+) [model boundary]
- (EX_cpd00244_e): Ni(2+) [extracellular region] <=> Ni(2+) [model boundary]
- (EX_cpd00355_e): beta-nicotinamide D-ribonucleotide [extracellular region] <=> beta-nicotinamide D-ribonucleotide [model boundary]
- (EX_cpd00007_e): O2 [extracellular region] <=> O2 [model boundary]
- (EX_cpd00064_e): L-ornithine [extracellular region] <=> L-ornithine [model boundary]
- (EX_cpd00066_e): L-phenylalanine [extracellular region] <=> L-phenylalanine [model boundary]
- (EX_cpd00644_e): (R)-pantothenate [extracellular region] <=> (R)-pantothenate [model boundary]
- (EX_cpd03343_e): 3-phenylpropanoate [extracellular region] <=> 3-phenylpropanoate [model boundary]
- (EX_cpd00118_e): putrescine [extracellular region] <=> putrescine [model boundary]
- (EX_cpd00105_e): D-ribose [extracellular region] <=> D-ribose [model boundary]
- (EX_cpd00588_e): D-sorbitol [extracellular region] <=> D-sorbitol [model boundary]
- (EX_cpd00054_e): L-serine [extracellular region] <=> L-serine [model boundary]
- (EX_cpd00048_e): sulfate [extracellular region] <=> sulfate [model boundary]
- (EX_cpd00264_e): spermidine [extracellular region] <=> spermidine [model boundary]
- (EX_cpd00036_e): succinate [extracellular region] <=> succinate [model boundary]
- (EX_cpd09878_e): sulfoacetate [extracellular region] <=> sulfoacetate [model boundary]
- (EX_cpd00210_e): taurine [extracellular region] <=> taurine [model boundary]
- (EX_cpd00184_e): thymidine [extracellular region] <=> thymidine [model boundary]
- (EX_cpd00268_e): thiosulfate [extracellular region] <=> thiosulfate [model boundary]
- (EX_cpd00156_e): L-valine [extracellular region] <=> L-valine [model boundary]
- (EX_cpd00154_e): D-xylose [extracellular region] <=> D-xylose [model boundary]
- (EX_cpd00034_e): Zn(2+) [extracellular region] <=> Zn(2+) [model boundary]
- (EX_cpd00224_e): L-arabinose [extracellular region] <=> L-arabinose [model boundary]
- (BIOMASS_EXT/EX_cpd11416_c): biomass [cytoplasm] <=> biomass [model boundary]
- (EX_cpd11582_e): Ala L Thr L [extracellular region] <=> Ala L Thr L [model boundary]
- (EX_cpd11586_e): Ala L glu L [extracellular region] <=> Ala L glu L [model boundary]
- (EX_cpd11583_e): L-alanyl-L-leucine [extracellular region] <=> L-alanyl-L-leucine [model boundary]
- (EX_cpd11581_e): Gly asn L [extracellular region] <=> Gly asn L [model boundary]
- (EX_cpd11592_e): Gly glu L [extracellular region] <=> Gly glu L [model boundary]
- (EX_cpd11588_e): Gly pro L [extracellular region] <=> Gly pro L [model boundary]
- (EX_cpd11578_e): 1-hexanesulfonic acid [extracellular region] <=> 1-hexanesulfonic acid [model boundary]
- (EX_cpd11590_e): Met L ala L [extracellular region] <=> Met L ala L [model boundary]
- (EX_cpd11576_e): L methionine R oxide [extracellular region] <=> L methionine R oxide [model boundary]
- (EX_cpd00280_e): beta-D-galacturonate [extracellular region] <=> beta-D-galacturonate [model boundary]
- (EX_cpd00023_e): L-glutamate [extracellular region] <=> L-glutamate [model boundary]
- (EX_cpd00138_e): D-mannose [extracellular region] <=> D-mannose [model boundary]
- (EX_cpd01914_e): L-methionine S-oxide [extracellular region] <=> L-methionine S-oxide [model boundary]
- (EX_cpd00314_e): D-mannitol [extracellular region] <=> D-mannitol [model boundary]
- (EX_cpd00009_e): phosphate [extracellular region] <=> phosphate [model boundary]
- (EX_cpd00129_e): L-proline [extracellular region] <=> L-proline [model boundary]
- (EX_cpd00396_e): L-rhamnopyranose [extracellular region] <=> L-rhamnopyranose [model boundary]
- (EX_cpd00076_e): sucrose [extracellular region] <=> sucrose [model boundary]
- (EX_cpd00073_e): urea [extracellular region] <=> urea [model boundary]
- (EX_cpd00305_e): thiamine [extracellular region] <=> thiamine [model boundary]
- (EX_cpd11596_e): butane-1-sulfonate [extracellular region] <=> butane-1-sulfonate [model boundary]
- (EX_cpd00082_e): D-fructose [extracellular region] <=> D-fructose [model boundary]
- (EX_cpd00106_e): fumarate [extracellular region] <=> fumarate [model boundary]
- (EX_cpd04097_e): Pb(2+) [extracellular region] <=> Pb(2+) [model boundary]
- (EX_cpd01242_e): 2-deoxy-D-ribose [extracellular region] <=> 2-deoxy-D-ribose [model boundary]
- (EX_cpd00164_e): D-glucuronate [extracellular region] <=> D-glucuronate [model boundary]
- (EX_cpd00246_e): inosine [extracellular region] <=> inosine [model boundary]
- (EX_cpd00208_e): alpha-lactose [extracellular region] <=> alpha-lactose [model boundary]
- (EX_cpd01329_e): alpha-maltohexaose [extracellular region] <=> alpha-maltohexaose [model boundary]
- (EX_cpd01262_e): alpha-maltotriose [extracellular region] <=> alpha-maltotriose [model boundary]
- (EX_cpd00794_e): alpha,alpha-trehalose [extracellular region] <=> alpha,alpha-trehalose [model boundary]
- (EX_cpd00249_e): uridine [extracellular region] <=> uridine [model boundary]
- (EX_cpd00492_e): N-acetyl-D-mannosamine [extracellular region] <=> N-acetyl-D-mannosamine [model boundary]
- (EX_cpd00182_e): adenosine [extracellular region] <=> adenosine [model boundary]
- (EX_cpd00367_e): cytidine [extracellular region] <=> cytidine [model boundary]
- (EX_cpd00108_e): D-galactose [extracellular region] <=> D-galactose [model boundary]
- (EX_cpd00226_e): hypoxanthine [extracellular region] <=> hypoxanthine [model boundary]
- (EX_cpd04098_e): arsenite [extracellular region] <=> arsenite [model boundary]
- (EX_cpd00276_e): beta-D-glucosamine [extracellular region] <=> beta-D-glucosamine [model boundary]
- (EX_cpd00122_e): N-acetyl-D-glucosamine [extracellular region] <=> N-acetyl-D-glucosamine [model boundary]
- (EX_cpd00130_e): (S)-malate [extracellular region] <=> (S)-malate [model boundary]
- (EX_cpd00069_e): L-tyrosine [extracellular region] <=> L-tyrosine [model boundary]
- (EX_cpd00092_e): Uracil [extracellular region] <=> Uracil [model boundary]
- (EX_cpd00065_e): L-tryptophan [extracellular region] <=> L-tryptophan [model boundary]
- (EX_cpd03724_e): ferrichrome [extracellular region] <=> ferrichrome [model boundary]
- (EX_cpd00039_e): L-lysine [extracellular region] <=> L-lysine [model boundary]
- (EX_cpd00635_e): Cbl [extracellular region] <=> Cbl [model boundary]
- (EX_cpd00107_e): L-leucine [extracellular region] <=> L-leucine [model boundary]
- (EX_cpd03725_e): Fe(III)dicitrate [extracellular region] <=> Fe(III)dicitrate [model boundary]
- (EX_cpd00179_e): D-maltose [extracellular region] <=> D-maltose [model boundary]
- (EX_cpd00027_e): D-glucose [extracellular region] <=> D-glucose [model boundary]
- (EX_cpd01092_e): allantoin [extracellular region] <=> allantoin [model boundary]
- (EX_cpd00041_e): L-aspartate [extracellular region] <=> L-aspartate [model boundary]
- (EX_cpd00098_e): choline [extracellular region] <=> choline [model boundary]
- (EX_cpd11589_e): glycyl-L-aspartate [extracellular region] <=> glycyl-L-aspartate [model boundary]
- (EX_cpd11580_e): glycyl-L-glutamine [extracellular region] <=> glycyl-L-glutamine [model boundary]
- (EX_cpd11591_e): glycyl-L-methionine [extracellular region] <=> glycyl-L-methionine [model boundary]
- (EX_cpd00117_e): D-alanine [extracellular region] <=> D-alanine [model boundary]
- (EX_cpd00051_e): L-arginine [extracellular region] <=> L-arginine [model boundary]
- (EX_cpd01048_e): arsenate [extracellular region] <=> arsenate [model boundary]
- (EX_cpd00063_e): Ca(2+) [extracellular region] <=> Ca(2+) [model boundary]
- (EX_cpd01012_e): Cd(2+) [extracellular region] <=> Cd(2+) [model boundary]
- (EX_cpd01017_e): L-cysteinylglycine [extracellular region] <=> L-cysteinylglycine [model boundary]
- (EX_cpd00137_e): citrate [extracellular region] <=> citrate [model boundary]
- (EX_cpd00099_e): chloride [extracellular region] <=> chloride [model boundary]
- (EX_cpd00011_e): CO2 [extracellular region] <=> CO2 [model boundary]
- (EX_cpd00149_e): Co(2+) [extracellular region] <=> Co(2+) [model boundary]
- (EX_cpd00307_e): cytosine [extracellular region] <=> cytosine [model boundary]
- (EX_cpd00058_e): Cu(2+) [extracellular region] <=> Cu(2+) [model boundary]
- (EX_cpd00438_e): 2'-deoxyadenosine [extracellular region] <=> 2'-deoxyadenosine [model boundary]
- (EX_cpd00654_e): 2'-deoxycytidine [extracellular region] <=> 2'-deoxycytidine [model boundary]
- (EX_cpd00277_e): 2'-deoxyguanosine [extracellular region] <=> 2'-deoxyguanosine [model boundary]
- (EX_cpd03279_e): 2'-deoxyinosine [extracellular region] <=> 2'-deoxyinosine [model boundary]
- (EX_cpd00550_e): D-serine [extracellular region] <=> D-serine [model boundary]
- (EX_cpd00412_e): 2'-deoxyuridine [extracellular region] <=> 2'-deoxyuridine [model boundary]
- (EX_cpd11579_e): ethane-1-sulfonate [extracellular region] <=> ethane-1-sulfonate [model boundary]
- (EX_cpd00001_e): H2O [extracellular region] <=> H2O [model boundary]
- (EX_cpd03847_e): tetradecanoate [extracellular region] <=> tetradecanoate [model boundary]
- (EX_cpd00214_e): hexadecanoate [extracellular region] <=> hexadecanoate [model boundary]
- (EX_cpd01080_e): octadecanoate [extracellular region] <=> octadecanoate [model boundary]
- (EX_cpd10515_e): Fe(2+) [extracellular region] <=> Fe(2+) [model boundary]
- (EX_cpd10516_e): Fe(3+) [extracellular region] <=> Fe(3+) [model boundary]
- (EX_cpd00047_e): formate [extracellular region] <=> formate [model boundary]
- (EX_cpd11585_e): L-alanylglycine [extracellular region] <=> L-alanylglycine [model boundary]
- (EX_cpd11593_e): L-alanyl-L-aspartate [extracellular region] <=> L-alanyl-L-aspartate [model boundary]
- (EX_cpd11575_e): 3-(N-morpholino)propanesulfonate [extracellular region] <=> 3-(N-morpholino)propanesulfonate [model boundary]
- (EX_cpd15605_e): Gly-Phe [extracellular region] <=> Gly-Phe [model boundary]
- (EX_cpd15603_e): Gly-Cys [extracellular region] <=> Gly-Cys [model boundary]
- (EX_cpd15606_e): Gly-Tyr [extracellular region] <=> Gly-Tyr [model boundary]
- (EX_cpd11587_e): L-alanyl-L-glutamine [extracellular region] <=> L-alanyl-L-glutamine [model boundary]
- (EX_cpd03424_e): Vitamin B12 [extracellular region] <=> Vitamin B12 [model boundary]
- (EX_cpd11584_e): L-alanyl-L-histidine [extracellular region] <=> L-alanyl-L-histidine [model boundary]
- (EX_cpd15604_e): glycyl-L-leucine [extracellular region] <=> glycyl-L-leucine [model boundary]
- (EX_cpd00423_e): Vitamin B12r [extracellular region] <=> Vitamin B12r [model boundary]

Group: exchange with the medium
